Pathway: Cutin, suberine and wax biosynthesis - Zingiber officinale (ginger)
KEGG pathway zof00073
Organism: Zingiber officinale (ginger) (Eukaryotes > Plants > Monocots > Ginger family)
Projected from a reference pathway through KEGG orthologs, so not all of it need apply to this organism.
Class: Metabolism > Lipid metabolism

Reactions:
  Long-chain aldehyde => Alkane. Long-chain aldehyde <=> Alkane + CO (R09466, EC 4.1.99.5). Catalysed by aldehyde decarbonylase: 121992367, 122009953, 121996329, 122037920, 122002694, 122002705.
  Hexadecanoic acid => 16-Hydroxypalmitate. Hexadecanoic acid + [Reduced NADPH---hemoprotein reductase] + Oxygen <=> 16-Hydroxypalmitate + [Oxidized NADPH---hemoprotein reductase] + H2O (R09451, EC 1.14.-.-). Catalysed by fatty acid omega-hydroxylase: 122056754, 122042440, 121989042, 121992728, 122046951, 121996691, 121997996, 122020452, 122052265, 122025032.
  Feruloyl-CoA + 16-Hydroxypalmitate => 16-Feruloyloxypalmitate. Feruloyl-CoA + 16-Hydroxypalmitate <=> CoA + 16-Feruloyloxypalmitate (R09106, EC 2.3.1.188). Catalysed by omega-hydroxypalmitate O-feruloyl transferase: 122004011, 122018674, 122021414, 122000468, 122022490, 122025168.
  16-Hydroxypalmitate <=> 16-Oxopalmitate (R09448, EC 1.1.-.-). Catalysed by fatty acid omega-hydroxy dehydrogenase: 121975629, 122006266, 121981091, 122036808, 121970557, 121984903.
  16-Hydroxypalmitate => 10,16-Dihydroxyhexadecanoic acid. 16-Hydroxypalmitate + NADPH + Oxygen + H+ <=> 10,16-Dihydroxyhexadecanoic acid + NADP+ + H2O (R09460, EC 1.14.-.-). Catalysed by cytochrome P450 family 77 subfamily A: 122041829, 122025619, 122046349, 121993065, 121997051, 122021625.
  (9Z)-Octadecenoic acid => 18-Hydroxyoleate. (9Z)-Octadecenoic acid + [Reduced NADPH---hemoprotein reductase] + Oxygen <=> 18-Hydroxyoleate + [Oxidized NADPH---hemoprotein reductase] + H2O (R09452, EC 1.14.14.80). Catalysed by long-chain fatty acid omega-monooxygenase: 122006772, 122002518.
  18-Hydroxyoleate <=> 18-Oxooleate (R09455, EC 1.1.-.-). Catalysed by fatty acid omega-hydroxy dehydrogenase: 121975629, 122006266, 121981091, 122036808, 121970557, 121984903.
  18-Hydroxyoleate => 9,10-Epoxy-18-hydroxystearate. 18-Hydroxyoleate + Lipid hydroperoxide <=> 9,10-Epoxy-18-hydroxystearate + Alcohol (R09463, EC 1.11.2.3). Catalysed by peroxygenase: 122029785, 122030085, 122030380, 122030381, 122030382, 122031808, 122034389, 121968611, 122036963, 122036964, 122036966, 122054165.
  Docosanoic acid => 22-Hydroxydocosanoate. Docosanoic acid + NADPH + Oxygen + H+ <=> 22-Hydroxydocosanoate + NADP+ + H2O (R09454, EC 1.14.-.-). Catalysed by fatty acid omega-hydroxylase: 121989021, 121982949, 121997958, 121987525.
  22-Hydroxydocosanoate <=> 22-Oxodocosanoate (R09456, EC 1.1.-.-). Catalysed by fatty acid omega-hydroxy dehydrogenase: 121975629, 122006266, 121981091, 122036808, 121970557, 121984903.
  (9Z)-Octadecenoic acid => 9,10-Epoxystearate. (9Z)-Octadecenoic acid + Lipid hydroperoxide <=> 9,10-Epoxystearate + Alcohol (R09462, EC 1.11.2.3). Catalysed by peroxygenase: 122029785, 122030085, 122030380, 122030381, 122030382, 122031808, 122034389, 121968611, 122036963, 122036964, 122036966, 122054165.
  Long-chain acyl-CoA <=> Wax ester (R09474, EC 2.3.1.20). Catalysed by diacylglycerol/phytol O-acyltransferase: 121967209, 121984093, 121979844.
  Long-chain acyl-CoA => Long-chain alcohol. Long-chain acyl-CoA + 2 NADPH + 2 H+ <=> Long-chain alcohol + 2 NADP+ + CoA (R10104, EC 1.2.1.84). Catalysed by alcohol-forming fatty acyl-CoA reductase: 122004812, 122045039, 122045147, 122013972, 122021197, 122000582.

Compounds on the reference map, across all species:
Primary alcohol; Hexadecanoic acid; Feruloyl-CoA; Long-chain aldehyde; (9Z)-Octadecenoic acid; Alkane; Ketone; Secondary alcohol; Wax ester; Long-chain acyl-CoA; Docosanoic acid; 10,16-Dihydroxyhexadecanoic acid; 16-Feruloyloxypalmitate; 16-Hydroxypalmitate; 9,10-Epoxystearate; 16-Oxopalmitate; Hexadecanedioate; 18-Hydroxyoleate; 18-Oxooleate; Octadec-9-ene-1,18-dioic-acid; 9,10-Epoxy-18-hydroxystearate; 9,10,18-Trihydroxystearate; 9,10-Dihydroxystearate; 22-Hydroxydocosanoate; 22-Oxodocosanoate; Docosanedioate; Diketone

Related pathways:
  Fatty acid elongation; Phenylpropanoid biosynthesis; Biosynthesis of unsaturated fatty acids
